Path2Models BMID000000140432: Alanine, aspartate and glutamate metabolism
Organism: Geobacillus kaustophilus (strain HTA426)
27 reactions and 61 genes.
The model assigns no subsystems; reactions are grouped by the KEGG pathway of their KEGG reaction, so a group may be only a fragment of its pathway. Arrows are two-way because the pipeline did not curate directions.

- H2O + L-glutamine zwitterion + 5-phosphoribosyl diphosphate ⇌ diphosphate(3-) + 5-phosphonato-D-ribosylaminium(1-) + L-glutamate in the intracellular. 5-phosphoribosylamine:diphosphate phospho-alpha-D-ribosyltransferase (glutamate-amidating) (EC 2.4.2.14), encoded by GK0264 or MetaCyc_GJO7_315_MONOMER.
- H2O + 2 ATP + L-glutamine zwitterion + bicarbonate ⇌ 2 H(+) + carbamoyl phosphate(2-) + 2 ADP + L-glutamate + phosphate in the intracellular. hydrogen-carbonate:L-glutamine amido-ligase (ADP-forming, carbamate-phosphorylating) (EC 6.3.5.5), encoded by GK0794 or GK0795 or GK1151 or GK1152 or MetaCyc_GJO7_868_MONOMER or MetaCyc_GJO7_869_MONOMER or MetaCyc_GJO7_1226_MONOMER or MetaCyc_GJO7_1227_MONOMER.
- H(+) + N-carbamoyl-L-aspartate(2-) + phosphate ⇌ carbamoyl phosphate(2-) + L-aspartate(1-) in the intracellular. carbamoyl-phosphate:L-aspartate carbamoyltransferase (EC 2.1.3.2), encoded by GK1149 or MetaCyc_GJO7_1224_MONOMER.
- H(+) + IMP(2-) + L-aspartate(1-) + GTP ⇌ 2 H(+) + GDP(2-) + N(6)-(1,2-dicarboxylatoethyl)-AMP(4-) + phosphate in the intracellular. IMP:L-aspartate ligase (GDP-forming) (EC 6.3.4.4), encoded by GK3475 or MetaCyc_GJO7_3588_MONOMER.
- AMP + fumarate(2-) ⇌ N(6)-(1,2-dicarboxylatoethyl)-AMP(4-) in the intracellular. N6-(1,2-dicarboxyethyl)AMP AMP-lyase (fumarate-forming) (EC 4.3.2.2), encoded by GK0259 or MetaCyc_GJO7_310_MONOMER.
- H2O + ATP + L-glutamine zwitterion + L-aspartate(1-) ⇌ H(+) + diphosphate(3-) + AMP + L-asparagine zwitterion + L-glutamate in the intracellular. L-aspartate:L-glutamine amido-ligase (AMP-forming) (EC 6.3.5.4), encoded by GK0700 or GK0906 or GK2233 or GK1421 or GK1431 or GK1432 or MetaCyc_GJO7_774_MONOMER or MetaCyc_GJO7_981_MONOMER.
- NH4(+) + L-aspartate(1-) ⇌ L-asparagine zwitterion + H2O in the intracellular. L-Asparagine amidohydrolase (EC 3.5.1.1, 3.5.1.38, 3.5.5.4), encoded by GK2233 or GK0700 or GK0906 or MetaCyc_GJO7_2328_MONOMER.
- H(+) + diphosphate(3-) + AMP + L-asparagine zwitterion ⇌ NH4(+) + ATP + L-aspartate(1-) in the intracellular. L-aspartate:ammonia ligase (AMP-forming) (EC 6.3.1.1, 6.3.5.4), encoded by GK0700 or GK0906 or GK2233 or MetaCyc_GJO7_774_MONOMER or MetaCyc_GJO7_981_MONOMER.
- H2O + dioxygen + L-aspartate(1-) ⇌ NH4(+) + hydrogen peroxide + oxaloacetate in the intracellular. L-Aspartic acid:oxygen oxidoreductase (deaminating) (EC 1.4.3.15, 1.4.3.16, 1.4.3.2), encoded by GK2601.
- H2O + L-alanine zwitterion + NAD(+) ⇌ H(+) + NADH(2-) + NH4(+) + pyruvate in the intracellular. L-Alanine:NAD+ oxidoreductase (deaminating) (EC 1.4.1.1), encoded by GK2752 or GK3448 or MetaCyc_GJO7_2847_MONOMER or MetaCyc_GJO7_3561_MONOMER.
- H(+) + NADH(2-) + 2-oxoglutarate + L-glutamine zwitterion ⇌ NAD(+) + 2 L-glutamate in the intracellular. L-glutamate:NAD+ oxidoreductase (transaminating) (EC 1.4.1.14), encoded by GK1421 or GK1431 or GK1432 or GK0189 or GK2172 or GK2235 or GK0700 or GK0906.
- oxaloacetate + L-glutamate ⇌ 2-oxoglutarate + L-aspartate(1-) in the intracellular. L-Aspartate:2-oxoglutarate aminotransferase (EC 2.6.1.1), encoded by GK2172 or MetaCyc_GJO7_423_MONOMER or MetaCyc_GJO7_1866_MONOMER or MetaCyc_GJO7_2267_MONOMER.
- H(+) + 2-oxoglutarate + L-glutamine zwitterion + NADPH ⇌ NADP(+) + 2 L-glutamate in the intracellular. L-Glutamate:NADP+ oxidoreductase (transaminating) (EC 1.4.1.13), encoded by GK1421 or GK1431 or GK1432 or GK0189 or GK2172 or GK2235 or GK0700 or GK0906 or MetaCyc_GJO7_1497_MONOMER or MetaCyc_GJO7_1507_MONOMER or MetaCyc_GJO7_1508_MONOMER.
- H2O + NAD(+) + L-glutamate ⇌ H(+) + NADH(2-) + NH4(+) + 2-oxoglutarate in the intracellular. L-glutamate:NAD+ oxidoreductase (deaminating) (EC 1.4.1.2, 1.4.1.3, 1.4.1.4), encoded by GK0189 or GK2235 or GK1421 or GK1431 or GK1432 or GK2172 or MetaCyc_GJO7_2330_MONOMER or MetaCyc_GJO7_223_MONOMER.
- H2O + NADP(+) + L-glutamate ⇌ H(+) + NH4(+) + 2-oxoglutarate + NADPH in the intracellular. L-Glutamate:NADP+ oxidoreductase (deaminating) (EC 1.4.1.13, 1.4.1.2, 1.4.1.3, 1.4.1.4), encoded by GK0189 or GK1421 or GK1431 or GK1432 or GK2172 or GK2235 or MetaCyc_GJO7_1497_MONOMER or MetaCyc_GJO7_1507_MONOMER or MetaCyc_GJO7_1508_MONOMER.
- pyruvate + L-glutamate ⇌ 2-oxoglutarate + L-alanine zwitterion in the intracellular. L-Alanine:2-oxoglutarate aminotransferase (EC 2.6.1.2), encoded by GK2752 or GK3448.
- 4-oxobutanoate + L-glutamate ⇌ 4-aminobutanoate + 2-oxoglutarate in the intracellular. 4-aminobutanoate:2-oxoglutarate aminotransferase (EC 2.6.1.19), encoded by MetaCyc_GJO7_222_MONOMER.
- pyruvate + glycine ⇌ L-alanine zwitterion + glyoxylate in the intracellular. L-Alanine:glyoxylate aminotransferase (EC 2.6.1.44), encoded by GK2752 or GK3448.
- pyruvate + L-aspartate(1-) ⇌ L-alanine zwitterion + oxaloacetate in the intracellular. L-alanine:oxaloacetate aminotransferase (EC 2.6.1.12), encoded by GK2752 or GK3448.
- H(+) + L-glutamine zwitterion + ADP + phosphate ⇌ NH4(+) + ATP + L-glutamate in the intracellular. L-Glutamate:ammonia ligase (ADP-forming) (EC 6.3.1.2), encoded by GK1327 or GK1637 or GK2125 or MetaCyc_GJO7_1402_MONOMER or MetaCyc_GJO7_1713_MONOMER.
- H2O + L-glutamine zwitterion ⇌ NH4(+) + L-glutamate in the intracellular. L-Glutamine amidohydrolase (EC 1.4.1.13, 1.4.7.1, 3.5.1.2, 3.5.1.38, 4.3.3.6, 6.3.5.4, 6.3.5.5), encoded by GK2125 or GK1327 or GK1637 or MetaCyc_GJO7_16_MONOMER or MetaCyc_GJO7_774_MONOMER or MetaCyc_GJO7_868_MONOMER or MetaCyc_GJO7_869_MONOMER or MetaCyc_GJO7_981_MONOMER or MetaCyc_GJO7_1226_MONOMER or MetaCyc_GJO7_1227_MONOMER or MetaCyc_GJO7_1497_MONOMER or MetaCyc_GJO7_1507_MONOMER or MetaCyc_GJO7_1508_MONOMER or MetaCyc_GJO7_2213_MONOMER.
- 2 H2O + (S)-1-pyrroline-5-carboxylate + NAD(+) ⇌ H(+) + NADH(2-) + L-glutamate in the intracellular. (S)-1-pyrroline-5-carboxylate:NAD+ oxidoreductase (EC 1.5.1.-, 1.5.1.12), encoded by GK0187 or GK2889.
- 2 H2O + (S)-1-pyrroline-5-carboxylate + NADP(+) ⇌ H(+) + NADPH + L-glutamate in the intracellular. (S)-1-pyrroline-5-carboxylate:NADP+ oxidoreductase (EC 1.5.1.12), encoded by GK0187 or GK2889 or MetaCyc_GJO7_221_MONOMER or MetaCyc_GJO7_2984_MONOMER.
- L-glutamine zwitterion + beta-D-fructofuranose 6-phosphate(2-) ⇌ 2-ammonio-2-deoxy-D-glucopyranose 6-phosphate(1-) + L-glutamate in the intracellular. L-glutamine:D-fructose-6-phosphate isomerase (deaminating) (EC 2.6.1.16), encoded by GK0155 or GK1437 or GK2276 or MetaCyc_GJO7_189_MONOMER.
- 2 H(+) + succinate(2-) + NADPH ⇌ 4-oxobutanoate + H2O + NADP(+) in the intracellular. Succinate-semialdehyde:NADP+ oxidoreductase (EC 1.2.1.16, 1.2.1.79), no gene assigned.
- H(+) + diphosphate(3-) + AMP + (N(omega)-L-arginino)succinate(1-) ⇌ L-citrulline zwitterion + ATP + L-aspartate(1-) in the intracellular. L-Citrulline:L-aspartate ligase (AMP-forming) (EC 6.3.4.5), encoded by GK2757 or MetaCyc_GJO7_2852_MONOMER.
- L-argininium(1+) + fumarate(2-) ⇌ (N(omega)-L-arginino)succinate(1-) in the intracellular. 2-(Nomega-L-arginino)succinate arginine-lyase (fumarate-forming) (EC 4.3.2.1), encoded by GK2756 or MetaCyc_GJO7_2851_MONOMER.